A KEGG organism pathway
Organism: Neptunomonas concharum (Prokaryotes > Bacteria > other Gammaproteobacteria > Neptunomonas)
Genes are placed on KEGG's reference pathway by orthology. The organism may not use every step.

[Reaction sequence 1]
Step 1: L-Glutamate => gamma-L-Glutamyl-L-cysteine. ATP + L-Glutamate + L-Cysteine <=> ADP + Orthophosphate + gamma-L-Glutamyl-L-cysteine (R00894, EC 6.3.2.2). Catalysed by glutamate---cysteine ligase: F0U83_16230.
Step 2: gamma-L-Glutamyl-L-cysteine => Glutathione. ATP + gamma-L-Glutamyl-L-cysteine + Glycine <=> ADP + Orthophosphate + Glutathione (R00497, EC 6.3.2.3). Catalysed by glutathione synthase: gshB (F0U83_01490).

[Further reactions]
  5-Oxoproline => L-Glutamate. ATP + 5-Oxoproline + 2 H2O <=> ADP + Orthophosphate + L-Glutamate (R00251, EC 3.5.2.9). Catalysed by 5-oxoprolinase (ATP-hydrolysing) subunit A: F0U83_01565.
  NADPH + Glutathione disulfide => NADP+ + Glutathione. 2 Glutathione + NADP+ <=> Glutathione disulfide + NADPH + H+ (R00115, EC 1.8.1.7). Catalysed by glutathione reductase (NADPH): gorA (F0U83_06480).
  Glutathione => Glutathione disulfide. Hydrogen peroxide + 2 Glutathione <=> Glutathione disulfide + 2 H2O (R00274, EC 1.11.1.9). Catalysed by glutathione peroxidase: F0U83_00690.
  Glutathione => Cys-Gly + L-Glutamate. Glutathione + H2O <=> Cys-Gly + L-Glutamate (R00494, EC 3.4.19.13). Catalysed by gamma-glutamyltranspeptidase / glutathione hydrolase: ggt (F0U83_08265).
  Cys-Gly => Glycine + L-Cysteine. Cys-Gly + H2O <=> L-Cysteine + Glycine (R00899, EC 3.4.11.1, 3.4.11.2). Catalysed by leucyl aminopeptidase: F0U83_13790; aminopeptidase N: pepN (F0U83_09875).
  Glutathione + L-Amino acid => (5-L-Glutamyl)-L-amino acid + Cys-Gly. Glutathione + L-Amino acid <=> Cys-Gly + (5-L-Glutamyl)-L-amino acid (R01262, EC 2.3.2.2). Catalysed by gamma-glutamyltranspeptidase / glutathione hydrolase: ggt.
  Spermidine + Glutathione => Glutathionylspermidine. ATP + Glutathione + Spermidine <=> ADP + Orthophosphate + Glutathionylspermidine (R01917, EC 6.3.1.8). Catalysed by glutathionylspermidine amidase/synthetase: F0U83_13140.
  Glutathionylspermidine => Spermidine + Glutathione. Glutathionylspermidine + H2O <=> Glutathione + Spermidine (R01918, EC 3.5.1.78). Catalysed by glutathionylspermidine amidase/synthetase: F0U83_13140.
  RX + Glutathione => R-S-Glutathione. RX + Glutathione <=> Halide + R-S-Glutathione (R03522, EC 2.5.1.18). Catalysed by glutathione S-transferase: F0U83_08030, F0U83_11610, F0U83_12145, F0U83_13090, F0U83_14185.
  R-S-Glutathione => R-S-Cysteinylglycine + L-Glutamate. R-S-Glutathione + H2O <=> R-S-Cysteinylglycine + L-Glutamate (R03916, EC 2.3.2.2). Catalysed by gamma-glutamyltranspeptidase / glutathione hydrolase: ggt.
  R-S-Cysteinylglycine => S-Substituted L-cysteine + Glycine. R-S-Cysteinylglycine + H2O <=> S-Substituted L-cysteine + Glycine (R04951, EC 3.4.11.1, 3.4.11.2). Catalysed by leucyl aminopeptidase: F0U83_13790; aminopeptidase N: pepN.
  Glutathione => Glutathione disulfide. 2 Glutathione + ROOH <=> Glutathione disulfide + H2O + ROH (R12578, EC 1.11.1.27). Catalysed by glutathione-dependent peroxiredoxin: F0U83_14135; glutaredoxin/glutathione-dependent peroxiredoxin: F0U83_05025.
  NADP+ => NADPH. Isocitrate + NADP+ <=> 2-Oxoglutarate + CO2 + NADPH + H+ (R00267, EC 1.1.1.42). Catalysed by isocitrate dehydrogenase: F0U83_10465.
  L-Ornithine => Putrescine. L-Ornithine <=> Putrescine + CO2 (R00670, EC 4.1.1.17). Catalysed by ornithine decarboxylase: F0U83_10310.
  Putrescine => Spermidine. S-Adenosylmethioninamine + Putrescine <=> 5'-Methylthioadenosine + Spermidine (R01920, EC 2.5.1.16). Catalysed by spermidine synthase: speE (F0U83_09370).
  Cadaverine => Aminopropylcadaverine. S-Adenosylmethioninamine + Cadaverine <=> 5'-Methylthioadenosine + Aminopropylcadaverine (R08359, EC 2.5.1.16). Catalysed by spermidine synthase: speE.

Name of this pathway: Glutathione metabolism - Neptunomonas concharum
KEGG pathway ncu00480
Class: Metabolism > Metabolism of other amino acids

[Modules complete in this genome]
  Glutathione biosynthesis, glutamate => glutathione (M00118)
